Clusters of the STRING functional association network
Organism: Vibrio natriegens
Each line gives the genes, then the name.

ANQ20157.1, ANQ20158.1, ANQ22663.1, ANQ22664.1, ANQ23486.1, ANQ23487.1, ANQ23488.1 -> Mixed, incl. Adenylylsulfate kinase activity, and YggL 50S ribosome-binding protein
ANQ21026.1, ANQ21027.1, ANQ21028.1, ANQ21029.1, ANQ21030.1, ANQ21031.1, ANQ21032.1, ANQ21033.1, ANQ21034.1, ANQ21035.1, ANQ21036.1, ANQ21037.1, ANQ21038.1, ANQ21039.1, ANQ21040.1, ANQ21041.1, ANQ21042.1, ANQ21043.1, ANQ21044.1, ANQ21065.1, ANQ22390.1, ANQ22391.1, ANQ22392.1 -> Mostly uncharacterized, incl. Helicase conserved C-terminal domain, and Defense response to virus
ANQ21034.1, ANQ21035.1, ANQ21036.1, ANQ21037.1, ANQ21038.1, ANQ21039.1, ANQ21040.1, ANQ21041.1, ANQ21042.1, ANQ21043.1, ANQ21044.1 -> Mixed, incl. Defense response to virus, and TniQ
ANQ21034.1, ANQ21035.1, ANQ21036.1, ANQ21037.1, ANQ21038.1, ANQ21039.1 -> Mixed, incl. IMP salvage, and Excinuclease ABC activity
ANQ21040.1, ANQ21041.1, ANQ21042.1, ANQ21043.1, ANQ21044.1 -> Defense response to virus, and TniQ
ANQ21026.1, ANQ21027.1, ANQ21028.1, ANQ21029.1, ANQ21030.1, ANQ21031.1, ANQ21032.1, ANQ21033.1, ANQ22390.1, ANQ22391.1, ANQ22392.1 -> Mixed, incl. Helicase conserved C-terminal domain, and AAA domain
ANQ21026.1, ANQ21027.1, ANQ21028.1, ANQ21029.1, ANQ21030.1 -> Mixed, incl. AAA domain, and PD-(D/E)XK nuclease transposase sub-family
ANQ20411.1, ANQ20674.1, ANQ23077.1, ANQ20675.1, ANQ21912.1, ANQ21927.1, ANQ21928.1, ANQ21929.1, ANQ21930.1, ANQ21931.1, ANQ21932.1, ANQ21933.1, ANQ23147.1, ANQ21957.1, ANQ21958.1, ANQ21959.1, ANQ21960.1, ANQ21961.1, ANQ22444.1, ANQ22985.1, ANQ22986.1, ANQ22987.1, ANQ22988.1, ANQ23222.1, ANQ23223.1, ANQ23469.1, ANQ23968.1, ANQ23969.1, ANQ24051.1, ANQ24587.1, ANQ24588.1, BA893_23785, ANQ24803.1 -> Mostly uncharacterized, incl. Tautomerase/MIF superfamily, and Imelysin
ANQ20411.1, ANQ21912.1, ANQ23147.1, ANQ21957.1, ANQ21958.1, ANQ21959.1, ANQ21960.1, ANQ21961.1, ANQ22444.1, ANQ22985.1, ANQ22986.1, ANQ22987.1, ANQ22988.1, ANQ23222.1, ANQ23223.1, ANQ23968.1, ANQ23969.1, ANQ24587.1, ANQ24588.1, BA893_23785, ANQ24803.1 -> Mostly uncharacterized, incl. Imelysin, and Dipeptide epimerase
ANQ20411.1, ANQ21912.1, ANQ23147.1, ANQ21957.1, ANQ21958.1, ANQ21959.1, ANQ21960.1, ANQ21961.1, ANQ22444.1, ANQ22985.1, ANQ22986.1, ANQ22987.1, ANQ22988.1, ANQ24803.1 -> Mixed, incl. Imelysin, and 5-carboxymethyl-2-hydroxymuconate isomerase
ANQ23147.1, ANQ21957.1, ANQ21958.1, ANQ21959.1, ANQ21960.1, ANQ21961.1 -> Mixed, incl. Imelysin, and Peptidoglycan binding-like
ANQ23968.1, ANQ23969.1, ANQ24587.1, ANQ24588.1, BA893_23785 -> Dipeptide epimerase, and D-glutamate N-acetyltransferase-like
ANQ20674.1, ANQ23077.1, ANQ20675.1, ANQ21927.1, ANQ21928.1, ANQ21929.1, ANQ21930.1, ANQ21931.1, ANQ21932.1, ANQ21933.1, ANQ23469.1, ANQ24051.1 -> Mostly uncharacterized, incl. dUMP metabolic process, and Peptidyl-serine acetylation
ANQ21927.1, ANQ21928.1, ANQ21929.1, ANQ21930.1, ANQ21931.1, ANQ21932.1 -> Mixed, incl. dUMP metabolic process, and Peptidyl-serine acetylation
ANQ20674.1, ANQ23077.1, ANQ20675.1, ANQ23469.1, ANQ24051.1 -> Mixed, incl. Tautomerase/MIF superfamily, and L,D-transpeptidase catalytic domain
ANQ20461.1, ANQ20462.1, ANQ21234.1, ANQ21361.1, ANQ21362.1, ANQ21365.1, ANQ21395.1, RrmA, ANQ22197.1, ANQ22198.1, ANQ22836.1, ANQ22837.1, ANQ23244.1, ANQ23245.1, ANQ23246.1, ANQ23247.1 -> Mixed, incl. Solute carrier family 13, and Membrane transport protein
ANQ22836.1, ANQ22837.1, ANQ23244.1, ANQ23245.1, ANQ23246.1, ANQ23247.1 -> Mixed, incl. Sporulation, and Solute carrier family 13
tsaD, ANQ20898.1, ANQ20899.1, ANQ20957.1, hflB, ANQ22619.1, ANQ22824.1, ANQ22825.1, hflX, miaA, ANQ22830.1, ANQ22831.1, ANQ22934.1, tsaC, ANQ24853.1, ANQ23992.1, ANQ23993.1 -> Mixed, incl. Prohibitin homologues, and tRNA threonylcarbamoyladenosine modification
ANQ20461.1, ANQ20462.1, ANQ21234.1, ANQ21395.1, RrmA, ANQ22197.1, ANQ22198.1 -> Mixed, incl. Membrane transport protein, and Methyltransferase domain
ANQ21571.1, ANQ21572.1, ANQ21573.1, ANQ21574.1, ANQ21575.1 -> Methyladenine glycosylase, and Mtb iron assimilation by chelation
hflB, ANQ22824.1, ANQ22825.1, ANQ23992.1, ANQ23993.1 -> Prohibitin homologues, and NfeD-like, C-terminal domain
ANQ20639.1, ANQ20919.1, nhaA, ANQ21619.1, ANQ22011.1, ANQ22079.1, nhaB, ANQ22317.1, VmrA, ANQ22741.1, ANQ22800.1, ANQ22801.1, kefB, kefG, ANQ22804.1, ANQ22805.1, ANQ22806.1, ANQ22807.1, ANQ22808.1, ANQ22859.1, ANQ23316.1, ANQ23409.1, ANQ23417.1, ANQ23535.1, ANQ23690.1, ANQ24193.1, ANQ24379.1, ANQ24380.1, ANQ24381.1, ANQ24382.1, ANQ24383.1, ANQ24915.1, ANQ24917.1, ANQ24550.1, ANQ24551.1, ANQ24552.1, ANQ24568.1, ANQ24569.1, ANQ24925.1, ANQ24740.1, ANQ24935.1 -> Antiporter activity, and NADH dehydrogenase (quinone) activity
ANQ20919.1, nhaA, ANQ22079.1, nhaB, ANQ22317.1, ANQ22741.1, ANQ22800.1, ANQ22801.1, kefB, kefG, ANQ22804.1, ANQ22805.1, ANQ22806.1, ANQ22807.1, ANQ22808.1, ANQ23316.1, ANQ23535.1, ANQ24379.1, ANQ24380.1, ANQ24381.1, ANQ24382.1, ANQ24383.1, ANQ24915.1, ANQ24917.1, ANQ24568.1, ANQ24569.1 -> Mixed, incl. Solute:cation antiporter activity, and NADH dehydrogenase (quinone) activity
ANQ20919.1, nhaA, nhaB, ANQ22317.1, ANQ22741.1, ANQ22800.1, ANQ22801.1, kefB, kefG, ANQ22804.1, ANQ22805.1, ANQ22806.1, ANQ22807.1, ANQ22808.1, ANQ23535.1, ANQ24917.1, ANQ24568.1, ANQ24569.1 -> Mixed, incl. Antiport, and Flavodoxin-like fold
ANQ20919.1, ANQ22800.1, ANQ22801.1, kefB, kefG, ANQ22804.1, ANQ22805.1, ANQ22806.1, ANQ22807.1, ANQ22808.1, ANQ24917.1, ANQ24568.1, ANQ24569.1 -> Mixed, incl. Potassium ion transport, and Phosphoribulokinase / Uridine kinase family
ANQ22801.1, kefB, kefG, ANQ22804.1, ANQ22805.1 -> Mixed, incl. K+/H+ exchanger, and Flavodoxin-like fold
nhaA, nhaB, ANQ22317.1, ANQ22741.1, ANQ23535.1 -> Regulation of pH, and Antiport
ANQ24379.1, ANQ24381.1, ANQ24382.1, ANQ24383.1, ANQ24915.1 -> Proton-conducting membrane transporter, and Cation:cation antiporter activity
ANQ20639.1, ANQ21619.1, ANQ22011.1, VmrA, ANQ22859.1, ANQ23409.1, ANQ23417.1, ANQ23690.1, ANQ24193.1, ANQ24550.1, ANQ24551.1, ANQ24552.1, ANQ24925.1 -> Multi antimicrobial extrusion protein, and HTH ArsR-type DNA-binding domain
ANQ21619.1, ANQ22011.1, VmrA, ANQ22859.1, ANQ23417.1, ANQ23690.1, ANQ24193.1, ANQ24925.1 -> Multi antimicrobial extrusion protein, and L-serine catabolic process
ANQ20639.1, ANQ23409.1, ANQ24550.1, ANQ24551.1, ANQ24552.1 -> HTH ArsR-type DNA-binding domain, and Sodium Bile acid symporter family
ANQ20164.1, ANQ20788.1, ANQ20789.1, cmoM, ANQ21168.1, ANQ21169.1, ANQ21170.1, cmoB, cmoA, ANQ21173.1, rimK, ANQ22200.1, ANQ22201.1, ANQ22202.1, ANQ22203.1, ANQ22443.1, ANQ22625.1, ANQ23484.1, rimK-2, ANQ23568.1, ANQ23569.1, ANQ23570.1, ANQ24143.1, ANQ24196.1, ANQ24391.1, ANQ24611.1, ANQ24816.1, ANQ24817.1 -> Mixed, incl. Putative ATP-dependent zinc protease, and Mechanosensitive ion channel MscS, C-terminal
ANQ20164.1, ANQ20789.1, cmoM, ANQ21168.1, ANQ21169.1, ANQ21170.1, cmoB, cmoA, ANQ21173.1, rimK, ANQ22200.1, ANQ22201.1, ANQ22202.1, ANQ22203.1, ANQ22443.1, ANQ22625.1, ANQ23484.1, rimK-2, ANQ24143.1, ANQ24196.1, ANQ24391.1, ANQ24611.1 -> Mixed, incl. Putative ATP-dependent zinc protease, and Ectoine catabolic process
ANQ20789.1, cmoM, ANQ21168.1, ANQ21169.1, ANQ21170.1, cmoB, cmoA, ANQ21173.1, rimK, ANQ22625.1, ANQ23484.1, rimK-2, ANQ24143.1, ANQ24196.1, ANQ24391.1 -> Mixed, incl. Putative ATP-dependent zinc protease, and Ectoine catabolic process
ANQ20789.1, rimK, ANQ23484.1, rimK-2, ANQ24143.1, ANQ24196.1 -> ATP-grasp fold, RimK-type, and N-alpha-acetyl diaminobutyric acid deacetylase-like
cmoM, ANQ21168.1, ANQ21169.1, ANQ21170.1, cmoB, cmoA, ANQ21173.1 -> Mixed, incl. Methyltransferase domain, and ubiE/COQ5 methyltransferase family
ANQ20164.1, ANQ22200.1, ANQ22201.1, ANQ22202.1, ANQ22203.1, ANQ22443.1, ANQ24611.1 -> Mixed, incl. Putative zinc- or iron-chelating domain, and Cobalt ion transport
ANQ23568.1, ANQ23569.1, ANQ23570.1, ANQ24816.1, ANQ24817.1 -> Mixed, incl. ASCH domain, and Mechanosensitive ion channel MscS, conserved site
ANQ20865.1, CopA, ANQ20942.1, znuC, ANQ20944.1, ANQ21049.1, ANQ21050.1, ANQ23091.1, ANQ21051.1, ANQ21052.1, ZntA, ANQ21326.1, ANQ21327.1, ANQ21796.1, ANQ22188.1, ANQ22190.1, ANQ22379.1, ANQ22380.1, ANQ22381.1, ANQ22382.1, ANQ23162.1, ANQ22383.1, ANQ22384.1, ANQ22385.1, ANQ22386.1, ANQ22388.1, ANQ22389.1, ANQ22507.1, ANQ22705.1, ANQ22855.1, FieF, ANQ22891.1, ZntR, ANQ23182.1, ANQ22998.1, ANQ23215.1, ANQ23481.1, ANQ23482.1, ANQ23567.1, ANQ23649.1, ANQ24885.1, ANQ23782.1, ANQ23980.1, ANQ24060.1, ANQ24104.1, ANQ24158.1, ANQ24327.1, ANQ24362.1, ANQ24453.1, ANQ24454.1, ANQ24919.1, ANQ24922.1, ANQ24557.1, ANQ24558.1, ANQ24559.1, ANQ24560.1, ANQ24561.1 -> Mixed, incl. Helix_turn_helix, mercury resistance, and ATPase-coupled cation transmembrane transporter activity
ANQ20865.1, CopA, ANQ20942.1, znuC, ANQ20944.1, ANQ21050.1, ANQ23091.1, ANQ21051.1, ANQ21052.1, ZntA, ANQ22381.1, ANQ22382.1, ANQ23162.1, ANQ22383.1, ANQ22384.1, ANQ22385.1, ANQ22386.1, ANQ22388.1, ANQ22389.1, ANQ22507.1, ANQ22705.1, ANQ22855.1, FieF, ANQ22891.1, ZntR, ANQ23182.1, ANQ22998.1, ANQ23215.1, ANQ23567.1, ANQ23649.1, ANQ23980.1, ANQ24060.1, ANQ24104.1, ANQ24158.1, ANQ24327.1, ANQ24362.1, ANQ24453.1, ANQ24454.1, ANQ24919.1, ANQ24922.1, ANQ24557.1, ANQ24558.1, ANQ24559.1, ANQ24560.1, ANQ24561.1 -> Mixed, incl. MerR-type HTH domain, and ATPase-coupled cation transmembrane transporter activity
